Organism: Brevibacterium casei S18. Proteins placed by automatic annotation (unreviewed entries).

Member: N-acetylmuramic acid 6-phosphate etherase (EC 4.2.1.126). Genes: murQ (C272_15517, K9ARD6)
  N-acetyl-D-muramate 6-phosphate + H2O = N-acetyl-D-glucosamine 6-phosphate + (R)-lactate [RHEA:26410]

Pathway: N-acetylmuramate degradation (amino-sugar metabolism) in Brevibacterium casei S18.
